Fatty acid biosynthesis in unclassified Clostridiales 5 (metagenomic species pangenome msp_1993)
Subsystem of Gut microbiome atlas model msp_1993, a genome-scale metabolic model of unclassified Clostridiales 5 (metagenomic species pangenome msp_1993). It holds 20 reactions.
The model file names no subsystems; reactions are grouped by the subsystem or pathway that their identifiers have in BiGG, VMH, KEGG or MetaCyc, so a group may be only a fragment of its pathway.

1. Acetyl-CoA:carbon-dioxide ligase (ADP-forming), EC 6.4.1.2
   ATP + Acetyl-CoA + H2CO3 <-> ADP + Phosphate + H+ + Malonyl-CoA  (cytosol)

2. Butyryl-[acyl-carrier protein]:malonyl-CoA, EC 1.3.1.9, 2.3.1.86
   NADH + H+ + But-2-enoyl-[acyl-carrier protein] -> NAD + Butyryl-ACP  (cytosol)

3. Tetradecanoyl-[acyl-carrier protein]:malonyl-CoA, EC 1.3.1.9, 2.3.1.86
   NADH + H+ + (2E)-Tetradecenoyl-[acp] -> NAD + Myristoyl-ACP  (cytosol)

4. Dodecanoyl-[acyl-carrier protein]:malonyl-CoA, EC 1.3.1.9, 2.3.1.86
   NADH + H+ + (2E)-Dodecenoyl-[acp] -> NAD + Dodecanoyl-ACP  (cytosol)

5. Dodecanoyl-[acyl-carrier-protein] hydrolase, EC 3.1.2.21, 3.1.2.14
   H2O + Dodecanoyl-ACP -> H+ + ddca + ACP  (cytosol)

6. Octanoyl-[acyl-carrier protein]:malonyl-CoA, EC 1.3.1.9, 2.3.1.86
   NADH + H+ + (2E)-Octenoyl-[acp] -> NAD + Octanoyl-ACP  (cytosol)

7. fatty-acyl-ACP hydrolase, EC 3.1.2.14, 3.1.2.-
   H2O + Octanoyl-ACP -> H+ + octanoate + ACP  (cytosol)

8. Hexanoyl-[acyl-carrier protein]:malonyl-CoA, EC 1.3.1.9, 2.3.1.86
   NADH + H+ + (2E)-Hexenoyl-[acp] -> NAD + Hexanoyl-ACP  (cytosol)

9. Decanoyl-[acyl-carrier protein]:malonyl-CoA, EC 1.3.1.9, 2.3.1.86
   NADH + H+ + (2E)-Decenoyl-[acp] -> NAD + Decanoyl-ACP  (cytosol)

10. fatty-acyl-ACP hydrolase, EC 3.1.2.14, 3.1.2.-
   H2O + Decanoyl-ACP -> H+ + Decanoate + ACP  (cytosol)

11. Hexadecanoyl-[acyl-carrier protein]:malonyl-CoA, EC 1.3.1.9, 2.3.1.86
   NADH + H+ + (2E)-Hexadecenoyl-[acp] -> NAD + hexadecanoyl-acp  (cytosol)

12. (3R)-3-Hydroxypalmitoyl-[acyl-carrier-protein]:NADP+ oxidoreductase, EC 1.1.1.100, 2.3.1.85, 2.3.1.86
   NADPH + H+ + 3-oxohexadecanoyl-acp -> NADP + R-3-hydroxypalmitoyl-acyl-carrierprotein-  (cytosol)

13. (3R)-3-Hydroxyhexanoyl-[acyl-carrier-protein]:NADP+ oxidoreductase, EC 1.1.1.100, 2.3.1.85, 2.3.1.86
   NADPH + H+ + 3-Oxohexanoyl-[acp] -> NADP + D-3-Hydroxyhexanoyl-[acp]  (cytosol)

14. (3R)-3-Hydroxydecanoyl-[acyl-carrier-protein]:NADP+ oxidoreductase, EC 1.1.1.100, 2.3.1.85, 2.3.1.86
   NADPH + H+ + 3-oxodecanoyl-acp -> NADP + (R)-3-Hydroxydecanoyl-[acyl-carrier protein]  (cytosol)

15. (3R)-3-Hydroxybutanoyl-[acyl-carrier protein]:NADP+ oxidoreductase, EC 1.1.1.100, 2.3.1.85, 2.3.1.86
   NADP + (R)-3-Hydroxybutanoyl-[acyl-carrier protein] <-> NADPH + H+ + Acetoacetyl-ACP  (cytosol)

16. (3R)-3-Hydroxydodecanoyl-[acyl-carrier-protein]:NADP+ oxidoreductase, EC 1.1.1.100, 2.3.1.85, 2.3.1.86
   NADPH + H+ + 3-oxododecanoyl-acp -> NADP + D-3-Hydroxydodecanoyl-[acp]  (cytosol)

17. (3R)-3-Hydroxyoctanoyl-[acyl-carrier-protein]:NADP+ oxidoreductase, EC 1.1.1.100, 2.3.1.85, 2.3.1.86
   NADPH + H+ + 3-oxooctanoyl-acp -> NADP + (R)-3-Hydroxyoctanoyl-[acyl-carrier protein]  (cytosol)

18. (3R)-3-Hydroxytetradecanoyl-[acyl-carrier-protein]:NADP+, EC 1.1.1.100, 2.3.1.85, 2.3.1.86
   NADPH + H+ + 3-oxotetradecanoyl-acp -> NADP + HMA  (cytosol)

19. 3oxoacyl-acp reductase (c18:0), EC 1.1.1.100
   NADPH + H+ + 3-Oxostearoyl-[acp] -> NADP + 3-Hydroxystearoyl-[acp]  (cytosol)

20. rxn07579, EC 1.3.1.-
   NADH + H+ + (2E)-Octadecenoyl-[acp] -> NAD + Stearoyl-[acyl-carrier protein]  (cytosol)